Organism: Trifolium pratense
Source: RedcloverCyc enzyme list, placed on PMN pathways by enzyme name (computationally predicted pathway/genome database)

Reaction steps:
1. indole-3-acetyl-L-leucine + H2O => (indol-3-yl)acetate + L-leucine (EC 3.5.1)
   enzyme: indole-3-acetyl-L-leucine hydrolase, encoded by TP57577_TGAC_V2_GENE11369
2. indole-3-acetyl-L-alanine + H2O => (indol-3-yl)acetate + L-alanine (EC 3.5.1)
   enzyme: indole-3-acetyl-L-alanine hydrolase, encoded by TP57577_TGAC_V2_GENE8758, TP57577_TGAC_V2_GENE8767, TP57577_TGAC_V2_GENE33404, TP57577_TGAC_V2_GENE7218, TP57577_TGAC_V2_GENE35179

Genes (6): TP57577_TGAC_V2_GENE11369, TP57577_TGAC_V2_GENE8758, TP57577_TGAC_V2_GENE8767, TP57577_TGAC_V2_GENE33404, TP57577_TGAC_V2_GENE7218, TP57577_TGAC_V2_GENE35179

The pathway described above is: indole-3-acetate activation I

Identifier: PWY-1822
Synonyms: IAA biosynthesis from amide-conjugates; IAA biosynthesis from conjugates; IAA deconjugation; indole-3-acetic acid biosynthesis from conjugates; indole-3-acetic acid biosynthesis from amide-conjugates; IAA activation I
Pathway class: Metabolite Activation
Evidence in the reference record: experimental
References: PMID 7792599, 10072397

Summary (from the reference record of this pathway):
In addition to de novo synthesis, IAA could be released from its conjugates. In Arabidopsis, the naturally occurring IAA amide conjugates, IAA-leu and IAA-ala have been reported hydrolyzed to release free IAA.
